Selenocysteinyl-tRNA(Sec) biosynthesis in Sclerotinia borealis F-4128

Class: Aminoacyl-tRNA biosynthesis. Proteins placed by automatic annotation (unreviewed entries).

Member. Genes: SBOR_0215 (W9CTI9)
  GTP + H2O = GDP + phosphate + H(+) [RHEA:19669]
Other members. Genes: SBOR_7113 (W9C6W5)
